Phenylalanine metabolism - Photorhabdus asymbiotica
KEGG pathway pay00360
Organism: Photorhabdus asymbiotica (Prokaryotes > Bacteria > Enterobacteria > Photorhabdus)
Genes are placed on KEGG's reference pathway by orthology. The organism may not use every step.
Class: Metabolism > Amino acid metabolism

Trans-cinnamate degradation, trans-cinnamate => acetyl-CoA (module M00545, partly present):
(1) trans-Cinnamate => cis-3-(3-Carboxyethenyl)-3,5-cyclohexadiene-1,2-diol. trans-Cinnamate + Oxygen + NADH + H+ <=> cis-3-(3-Carboxyethenyl)-3,5-cyclohexadiene-1,2-diol + NAD+ (R06783, EC 1.14.12.19). Catalysed by 3-phenylpropionate/trans-cinnamate dioxygenase ferredoxin reductase component: hcaD (PAU_02352); 3-phenylpropionate/trans-cinnamate dioxygenase subunit alpha: hcaE (PAU_02357); 3-phenylpropionate/trans-cinnamate dioxygenase subunit beta: hcaF (PAU_02356); 3-phenylpropionate/trans-cinnamate dioxygenase ferredoxin component: hcaC (PAU_02355).
(2) cis-3-(3-Carboxyethenyl)-3,5-cyclohexadiene-1,2-diol => trans-2,3-Dihydroxycinnamate. cis-3-(3-Carboxyethenyl)-3,5-cyclohexadiene-1,2-diol + NAD+ <=> trans-2,3-Dihydroxycinnamate + NADH + H+ (R06785, EC 1.3.1.87). Catalysed by 2,3-dihydroxy-2,3-dihydrophenylpropionate dehydrogenase: hcaB (PAU_02354).
(3) From the substrate of step 1: trans-Cinnamate => trans-3-Hydroxycinnamate. Reaction R06781. No gene is listed for this step.
(4) trans-3-Hydroxycinnamate => trans-2,3-Dihydroxycinnamate. trans-3-Hydroxycinnamate + Oxygen + NADH + H+ <=> trans-2,3-Dihydroxycinnamate + H2O + NAD+ (R06787, EC 1.14.13.127). Catalysed by 3-(3-hydroxy-phenyl)propionate hydroxylase: PAU_02254.
(5) trans-2,3-Dihydroxycinnamate => 2-Hydroxy-6-ketononatrienedioate. trans-2,3-Dihydroxycinnamate + Oxygen <=> 2-Hydroxy-6-ketononatrienedioate (R06788, EC 1.13.11.16). Catalysed by 2,3-dihydroxyphenylpropionate 1,2-dioxygenase: mhpB (PAU_02353).
(6) 2-Hydroxy-6-ketononatrienedioate => 2-Hydroxy-2,4-pentadienoate. 2-Hydroxy-6-ketononatrienedioate + H2O <=> 2-Hydroxy-2,4-pentadienoate + Fumarate (R06789, EC 3.7.1.14). Catalysed by 2-hydroxy-6-oxonona-2,4-dienedioate hydrolase: ohpC (PAU_02359).
(7) 2-Hydroxy-2,4-pentadienoate => 4-Hydroxy-2-oxopentanoate. Reaction R02601. No gene is listed for this step.
(8) 4-Hydroxy-2-oxopentanoate => Acetaldehyde. Reaction R00750. No gene is listed for this step.
(9) Acetaldehyde <=> Acetyl-CoA. Reaction R00228. No gene is listed for this step.

Further reactions:
- (3S)-3-Hydroxyadipyl-CoA => 3-Oxoadipyl-CoA. (3S)-3-Hydroxyadipyl-CoA + NAD+ <=> 3-Oxoadipyl-CoA + NADH + H+ (R06941, EC 1.1.1.157). Catalysed by 3-hydroxybutyryl-CoA dehydrogenase: PAU_02454.
- 3-(2,3-Dihydroxyphenyl)propanoate => 2-Hydroxy-6-oxonona-2,4-diene-1,9-dioate. 3-(2,3-Dihydroxyphenyl)propanoate + Oxygen <=> 2-Hydroxy-6-oxonona-2,4-diene-1,9-dioate (R04376, EC 1.13.11.16). Catalysed by 2,3-dihydroxyphenylpropionate 1,2-dioxygenase: mhpB.
- 2-Hydroxy-6-oxonona-2,4-diene-1,9-dioate => Succinate + 2-Hydroxy-2,4-pentadienoate. 2-Hydroxy-2,4-pentadienoate + Succinate <=> 2-Hydroxy-6-oxonona-2,4-diene-1,9-dioate + H2O (R02603, EC 3.7.1.14). Catalysed by 2-hydroxy-6-oxonona-2,4-dienedioate hydrolase: ohpC.
- 3-(3-Hydroxyphenyl)propanoic acid => 3-(2,3-Dihydroxyphenyl)propanoate. 3-(3-Hydroxyphenyl)propanoic acid + Oxygen + NADH + H+ <=> 3-(2,3-Dihydroxyphenyl)propanoate + H2O + NAD+ (R06786, EC 1.14.13.127). Catalysed by 3-(3-hydroxy-phenyl)propionate hydroxylase: PAU_02254.
- Phenylpropanoate => cis-3-(Carboxy-ethyl)-3,5-cyclo-hexadiene-1,2-diol. Phenylpropanoate + Oxygen + NADH + H+ <=> cis-3-(Carboxy-ethyl)-3,5-cyclo-hexadiene-1,2-diol + NAD+ (R06782, EC 1.14.12.19). Catalysed by 3-phenylpropionate/trans-cinnamate dioxygenase ferredoxin reductase component: hcaD; 3-phenylpropionate/trans-cinnamate dioxygenase subunit alpha: hcaE; 3-phenylpropionate/trans-cinnamate dioxygenase subunit beta: hcaF; 3-phenylpropionate/trans-cinnamate dioxygenase ferredoxin component: hcaC.
- cis-3-(Carboxy-ethyl)-3,5-cyclo-hexadiene-1,2-diol => 3-(2,3-Dihydroxyphenyl)propanoate. cis-3-(Carboxy-ethyl)-3,5-cyclo-hexadiene-1,2-diol + NAD+ <=> 3-(2,3-Dihydroxyphenyl)propanoate + NADH + H+ (R06784, EC 1.3.1.87). Catalysed by 2,3-dihydroxy-2,3-dihydrophenylpropionate dehydrogenase: hcaB.
- Phenylpyruvate <=> L-Phenylalanine. L-Phenylalanine + 2-Oxoglutarate <=> Phenylpyruvate + L-Glutamate (R00694, EC 2.6.1.1, 2.6.1.57, 2.6.1.9). Catalysed by aspartate aminotransferase: aspC (PAU_02766); histidinol-phosphate aminotransferase: hisCD (PAU_02875), hisC (PAU_00616); aromatic-amino-acid transaminase: tyrB (PAU_03911).
- D-Phenylalanine => Phenylpyruvate. D-Phenylalanine + H2O + Quinone <=> Phenylpyruvate + Ammonia + Hydroquinone (R01374, EC 1.4.5.1). Catalysed by D-amino-acid dehydrogenase: dadA (PAU_01970).
- Phenylacetaldehyde <=> Phenylacetic acid. Phenylacetaldehyde + NAD+ + H2O <=> Phenylacetic acid + NADH + H+ (R02536, EC 1.2.1.39). Catalysed by phenylacetaldehyde dehydrogenase: feaB (PAU_00470).
- L-Phenylalanine => N-Acetyl-L-phenylalanine. Acetyl-CoA + L-Phenylalanine <=> CoA + N-Acetyl-L-phenylalanine (R00693, EC 2.3.1.53). Catalysed by L-phenylalanine/L-methionine N-acetyltransferase: PAU_01644.
- L-Phenylalanine => trans-Cinnamate. L-Phenylalanine <=> trans-Cinnamate + Ammonia (R00697, EC 4.3.1.24). Catalysed by phenylalanine ammonia-lyase: PAU_02187.
